Murein Biosynthesis in Chitinibacter tainanensis DSM 15459
Subsystem of EMBL GEMs Chitinibacter tainanensis DSM 15459, a genome-scale metabolic model of Chitinibacter tainanensis DSM 15459. It holds 12 reactions and 8 genes.
The model file names no subsystems; reactions are grouped by the subsystem or pathway that their identifiers have in BiGG, VMH, KEGG or MetaCyc, so a group may be only a fragment of its pathway.

- H2O + Two linked disacharide pentapeptide and tripeptide murein units (uncrosslinked, middle of chain) -> D-Alanine + Two linked disacharide tetrapeptide and tripeptide murein units (uncrosslinked, middle of chain) in the periplasm. Murein D,D-carboxypeptidase (murein5p3p) (periplasm) (EC 3.4.16.4), encoded by WP_028449799.1 or WP_034618656.1.
- H2O + Two linked disacharide tetrapeptide and tripeptide murein units (uncrosslinked, middle of chain) -> D-Alanine + Two linked disacharide tripeptide murein units (uncrosslinked, middle of chain) in the periplasm. Murein L,D-carboxypeptidase (murein4p3p) (periplasm) (EC 3.4.17.13), no gene assigned.
- 2 Undecaprenyl-diphospho-N-acetylmuramoyl-(N-acetylglucosamine)-L-ala-D-glu-meso-2,6-diaminopimeloyl-D-ala-D-ala [cytosol] -> 2 H+ [cytosol] + 2 Undecaprenyl diphosphate [cytosol] + Two linked disacharide pentapeptide murein units (uncrosslinked, middle of chain) [periplasm]. Murein polymerizing transglycosylase, encoded by WP_034618826.1 or WP_034619283.1 or WP_084414488.1 or (WP_028449944.1 and WP_034619283.1) or (WP_028449944.1 and WP_084414488.1).
- Two linked disacharide pentapeptide murein units (uncrosslinked, middle of chain) -> D-Alanine + Two disacharide linked murein units, pentapeptide crosslinked tetrapeptide (A2pm->D-ala) (middle of chain) in the periplasm. Murein crosslinking transpeptidase 1A:(A2pm->D-ala) (periplasm), encoded by WP_034619283.1 or WP_034619542.1 or WP_084414732.1.
- H2O + Two disacharide linked murein units, pentapeptide crosslinked tetrapeptide (A2pm->D-ala) (middle of chain) -> D-Alanine + Two disacharide linked murein units, tetrapeptide corsslinked tetrapeptide (A2pm->D-ala) (middle of chain) in the periplasm. Murein D,D-carboxypeptidase (murein5px4p) (periplasm) (EC 3.4.16.4), encoded by WP_028449799.1 or WP_034618656.1.
- Two linked disacharide pentapeptide murein units (uncrosslinked, middle of chain) -> D-Alanyl-D-alanine + Two disacharide linked murein units, pentapeptide corsslinked tripeptide (A2pm->A2pm) (middle of chain) in the periplasm. Murein crosslinking transpeptidase 1B:(A2pm->A2pm) (periplasm), encoded by WP_034619283.1.
- H2O + Two linked disacharide pentapeptide murein units (uncrosslinked, middle of chain) -> D-Alanine + Two linked disacharide pentapeptide and tetrapeptide murein units (uncrosslinked, middle of chain) in the periplasm. Murein D,D-carboxypeptidase (murein5p5p) (periplasm) (EC 3.4.16.4), encoded by WP_028449799.1 or WP_034618656.1.
- H2O + Two linked disacharide pentapeptide and tetrapeptide murein units (uncrosslinked, middle of chain) -> D-Alanine + Two linked disacharide tetrapeptide murein units (uncrosslinked, middle of chain) in the periplasm. Murein D,D-carboxypeptidase (murein5p4p) (periplasm) (EC 3.4.16.4), encoded by WP_028449799.1 or WP_034618656.1.
- H2O + Two linked disacharide tetrapeptide murein units (uncrosslinked, middle of chain) -> D-Alanine + Two linked disacharide tetrapeptide and tripeptide murein units (uncrosslinked, middle of chain) in the periplasm. Murein L,D-carboxypeptidase (murein4p4p) (periplasm) (EC 3.4.17.13), no gene assigned.
- Undecaprenyl-diphospho-N-acetylmuramoyl-(N-acetylglucosamine)-L-ala-D-glu-meso-2,6-diaminopimeloyl-D-ala-D-ala [cytosol] + Two linked disacharide pentapeptide murein units (uncrosslinked, middle of chain) [periplasm] -> H+ [cytosol] + Undecaprenyl diphosphate [cytosol] + Three linked disacharide pentapeptide murein units (uncrosslinked, middle of chain) [periplasm]. Murein polymerizing transglycosylase 2 (three linked units), encoded by WP_034618826.1 or WP_034619283.1 or WP_084414488.1 or (WP_028449944.1 and WP_034619283.1) or (WP_028449944.1 and WP_084414488.1).
- Three linked disacharide pentapeptide murein units (uncrosslinked, middle of chain) -> 2 D-Alanine + Three disacharide linked murein units (pentapeptide crosslinked tetrapeptide (A2pm->D-ala) tetrapeptide corsslinked tetrapeptide (A2pm->D-ala)) (middle of chain) in the periplasm. Murein crosslinking transpeptidase 1A:(A2pm->D-ala) (periplasm), encoded by WP_034619283.1 or WP_034619542.1 or WP_084414732.1.
- H2O + Three disacharide linked murein units (pentapeptide crosslinked tetrapeptide (A2pm->D-ala) tetrapeptide corsslinked tetrapeptide (A2pm->D-ala)) (middle of chain) -> D-Alanine + Three disacharide linked murein units (tetrapeptide crosslinked tetrapeptide (A2pm->D-ala) & tetrapeptide corsslinked tetrapeptide (A2pm->D-ala)) (middle of chain) in the periplasm. Murein D,D-carboxypeptidase (murein5px4px4p) (periplasm) (EC 3.4.16.4), encoded by WP_028449799.1 or WP_034618656.1.